# Solute transport > primary active transport > P-type ATPase superfamily > P5 family > P5-type cation-transporting ATPase (MIA)

Organism: Lonicera japonica
Source: MapMan bin assignment (PLAZA 5.0)

Genes assigned to this bin (1):
- Lj3A927G13

Identifier: 24.1.2.5.1
Parent bin: Solute transport > primary active transport > P-type ATPase superfamily > P5 family
